A KEGG organism pathway
Organism: Thermosipho africanus (Prokaryotes > Bacteria > Thermotogota > Thermosipho)
The steps and any description are KEGG's general ones. This genome's genes are matched to them by orthology.

## Reactions
L-Alanine <=> D-Alanine (R00401, EC 5.1.1.1). Catalysed by alanine racemase: THA_1306.
D-Alanine => D-Alanyl-D-alanine. ATP + 2 D-Alanine <=> ADP + Orthophosphate + D-Alanyl-D-alanine (R01150, EC 6.3.2.4). Catalysed by D-alanine-D-alanine ligase: THA_298, THA_792.

## Compounds on the reference map, across all species
Pyruvate; L-Alanine; D-Alanine; D-Alanyl-D-alanine; O-D-Alanyl-poly(ribitol phosphate); D-Alanyl-alanyl-poly(glycerolphosphate)

This pathway is D-Alanine metabolism - Thermosipho africanus.
KEGG pathway taf00473
Class: Metabolism > Metabolism of other amino acids

## Related pathways
Glycolysis / Gluconeogenesis; Alanine, aspartate and glutamate metabolism; Selenocompound metabolism; Cyanoamino acid metabolism; D-Arginine and D-ornithine metabolism; Peptidoglycan biosynthesis
